Organism: Sorghum bicolor
Source: MapMan bin assignment (PLAZA 5.0)

Genes assigned to this bin (3):
- LOC8059396 (long chain base biosynthesis protein 2d)
- LOC8055035 (long chain base biosynthesis protein 2a)
- LOC8055036 (long chain base biosynthesis protein 2a)

MapMan bin: Lipid metabolism > sphingolipid biosynthesis > serine C-palmitoyltransferase complex > catalytic subunit LCB2
Identifier: 5.4.1.2
Parent bin: Lipid metabolism > sphingolipid biosynthesis > serine C-palmitoyltransferase complex
